Pathway: Phosphotransferase system (PTS) - Caldilinea aerophila
KEGG pathway cap02060
Organism: Caldilinea aerophila (Prokaryotes > Bacteria > Chloroflexota > Caldilinea)
The steps and any description are KEGG's general ones. This genome's genes are matched to them by orthology.
Class: Environmental Information Processing > Membrane transport

## Interactions and regulation (reference wiring, genes placed by orthology)
  fruK is linked to beta-D-Fructose 1,6-bisphosphate (relation type not given).

## Genes
  ptsI (CLDAP_08290): phosphoenolpyruvate-protein phosphotransferase [K23993; EC 2.7.3.9, 2.7.1.202]
  dhaM (CLDAP_26990): dihydroxyacetone kinase phosphotransferase subunit DhaM [K23993; EC 2.7.3.9, 2.7.1.202]
  fruK (CLDAP_13700): 1-phosphofructokinase [K00882; EC 2.7.1.56]
